Phosphonate and phosphinate metabolism in unclassified Anaerobutyricum (metagenomic species pangenome msp_0358)
Subsystem of Gut microbiome atlas model msp_0358, a genome-scale metabolic model of unclassified Anaerobutyricum (metagenomic species pangenome msp_0358). It holds 3 reactions.
The model file names no subsystems; reactions are grouped by the subsystem or pathway that their identifiers have in BiGG, VMH, KEGG or MetaCyc, so a group may be only a fragment of its pathway.

reaction | equation | compartment | EC | gene rule | PMID
rxn01885: CTP:choline-phosphate cytidylyltransferase | CTP + H+ + 2-Trimethylaminoethylphosphonate <=> PPi + CMP-2-trimethylaminoethylphosphonate | cytosol | 2.7.7.15 | - | -
rxn02900: (2-Aminoethyl)phosphonate:pyruvate aminotransferase | Pyruvate + Ciliatine <=> L-Alanine + Phosphonoacetaldehyde | cytosol | 2.6.1.37 | - | -
rxn14043: acetyl-CoA:demethylphosphinothricin N-acetyltransferase | Acetyl-CoA + Demethylphosphinothricin <=> CoA + N-Adpt | cytosol | 2.3.1.-, 2.3.1.183 | - | -